Organism: Zoysia japonica ssp. nagirizaki
Source: MapMan bin assignment (PLAZA 5.0)

Genes assigned to this bin (1):
- Zjn_sc00058.1.g01810.1.cf.mkhc

MapMan bin: Photosynthesis > photophosphorylation > chlororespiration > NADH dehydrogenase-like (NDH) complex > assembly and maintenance > Cpn60 chaperonin heterodimer > subunit beta
Identifier: 1.1.8.1.6.2.2
Parent bin: Photosynthesis > photophosphorylation > chlororespiration > NADH dehydrogenase-like (NDH) complex > assembly and maintenance > Cpn60 chaperonin heterodimer
